Dimethylallyl diphosphate biosynthesis in Tursiops truncatus

Class: Isoprenoid biosynthesis. Proteins placed by automatic annotation (unreviewed entries).

Sub-pathway: dimethylallyl diphosphate from isopentenyl diphosphate
Step 1 of 1: isopentenyl-diphosphate Delta-isomerase (EC 5.3.3.2). Genes: IDI1 (A0A2U4C7B0)
  isopentenyl diphosphate = dimethylallyl diphosphate [RHEA:23284]
